Organism: Kosakonia oryziphila. Proteins placed by automatic annotation (unreviewed entries).

Member: glycine hydroxymethyltransferase (EC 2.1.2.1). Genes: glyA (GA0061070_104437, A0A1C4FX87)
  (6R)-5,10-methylene-5,6,7,8-tetrahydrofolate + glycine + H2O = (6S)-5,6,7,8-tetrahydrofolate + L-serine [RHEA:15481]
Member: methylenetetrahydrofolate reductase (NADH) (EC 1.5.1.54); methylenetetrahydrofolate reductase [NAD(P)H] (EC 1.5.1.20). Genes: GA0061070_10582 (A0A1C4GAL6)
  (6S)-5-methyl-5,6,7,8-tetrahydrofolate + NAD(+) = (6R)-5,10-methylene-5,6,7,8-tetrahydrofolate + NADH + H(+) [RHEA:19821]
Member: methylenetetrahydrofolate dehydrogenase (NADP(+)) (EC 1.5.1.5); methenyltetrahydrofolate cyclohydrolase (EC 3.5.4.9). Genes: folD (GA0061070_10342, A0A1C4FBX9)
  (6R)-5,10-methylene-5,6,7,8-tetrahydrofolate + NADP(+) = (6R)-5,10-methenyltetrahydrofolate + NADPH [RHEA:22812]
  (6R)-5,10-methenyltetrahydrofolate + H2O = (6R)-10-formyltetrahydrofolate + H(+) [RHEA:23700]

Pathway: tetrahydrofolate interconversion (one-carbon metabolism) in Kosakonia oryziphila.
